A KEGG organism pathway
Organism: Pseudomonas sp. StFLB209 (Prokaryotes > Bacteria > other Gammaproteobacteria > Pseudomonas)
The steps and any description are KEGG's general ones. This genome's genes are matched to them by orthology.

## Reactions
- UDP-N-acetyl-alpha-D-glucosamine => UDP-N-acetyl-3-(1-carboxyvinyl)-D-glucosamine. Phosphoenolpyruvate + UDP-N-acetyl-alpha-D-glucosamine <=> UDP-N-acetyl-3-(1-carboxyvinyl)-D-glucosamine + Orthophosphate (R00660, EC 2.5.1.7). Catalysed by UDP-N-acetylglucosamine 1-carboxyvinyltransferase: PSCI_2824.
- UDP-N-acetyl-3-(1-carboxyvinyl)-D-glucosamine => UDP-N-acetylmuramate. UDP-N-acetylmuramate + NAD+ <=> UDP-N-acetyl-3-(1-carboxyvinyl)-D-glucosamine + NADH + H+ (R03191, EC 1.3.1.98). Catalysed by UDP-N-acetylmuramate dehydrogenase: murB (PSCI_0005).
- UDP-N-acetylmuramate => UDP-N-acetylmuramoyl-L-alanine. ATP + UDP-N-acetylmuramate + L-Alanine <=> ADP + Orthophosphate + UDP-N-acetylmuramoyl-L-alanine (R03193, EC 6.3.2.8). Catalysed by UDP-N-acetylmuramate--alanine ligase: murC (PSCI_2859).
- UDP-N-acetylmuramoyl-L-alanine => UDP-N-acetylmuramoyl-L-alanyl-D-glutamate. ATP + UDP-N-acetylmuramoyl-L-alanine + D-Glutamate <=> ADP + Orthophosphate + UDP-N-acetylmuramoyl-L-alanyl-D-glutamate (R02783, EC 6.3.2.9). Catalysed by UDP-N-acetylmuramoylalanine--D-glutamate ligase: murD (PSCI_2856).
- UDP-N-acetylmuramoyl-L-alanyl-gamma-D-glutamyl-L-lysine + D-Alanyl-D-alanine => UDPMurNAc(oyl-L-Ala-D-gamma-Glu-L-Lys-D-Ala-D-Ala). ATP + UDP-N-acetylmuramoyl-L-alanyl-gamma-D-glutamyl-L-lysine + D-Alanyl-D-alanine <=> ADP + Orthophosphate + UDPMurNAc(oyl-L-Ala-D-gamma-Glu-L-Lys-D-Ala-D-Ala) (R04573, EC 6.3.2.10). Catalysed by UDP-N-acetylmuramoyl-tripeptide--D-alanyl-D-alanine ligase: PSCI_2854.
- UDPMurNAc(oyl-L-Ala-D-gamma-Glu-L-Lys-D-Ala-D-Ala) + di-trans,poly-cis-Undecaprenyl phosphate => MurAc(oyl-L-Ala-D-gamma-Glu-L-Lys-D-Ala-D-Ala)-diphospho-undecaprenol. UDPMurNAc(oyl-L-Ala-D-gamma-Glu-L-Lys-D-Ala-D-Ala) + di-trans,poly-cis-Undecaprenyl phosphate <=> UMP + MurAc(oyl-L-Ala-D-gamma-Glu-L-Lys-D-Ala-D-Ala)-diphospho-undecaprenol (R05629, EC 2.7.8.13). Catalysed by phospho-N-acetylmuramoyl-pentapeptide-transferase: mraY (PSCI_2855).
- MurAc(oyl-L-Ala-D-gamma-Glu-L-Lys-D-Ala-D-Ala)-diphospho-undecaprenol => Undecaprenyl-diphospho-N-acetylmuramoyl-(N-acetylglucosamine)-L-alanyl-gamma-D-glutamyl-L-lysyl-D-alanyl-D-alanine. MurAc(oyl-L-Ala-D-gamma-Glu-L-Lys-D-Ala-D-Ala)-diphospho-undecaprenol + UDP-N-acetyl-alpha-D-glucosamine <=> Undecaprenyl-diphospho-N-acetylmuramoyl-(N-acetylglucosamine)-L-alanyl-gamma-D-glutamyl-L-lysyl-D-alanyl-D-alanine + UDP (R05662, EC 2.4.1.227). Catalysed by UDP-N-acetylglucosamine--N-acetylmuramyl-(pentapeptide) pyrophosphoryl-undecaprenol N-acetylglucosamine transferase: murG (PSCI_2858).
- UDP-N-acetylmuramoyl-L-alanyl-D-glutamate => UDP-N-acetylmuramoyl-L-alanyl-gamma-D-glutamyl-meso-2,6-diaminopimelate. ATP + UDP-N-acetylmuramoyl-L-alanyl-D-glutamate + meso-2,6-Diaminoheptanedioate <=> ADP + Orthophosphate + UDP-N-acetylmuramoyl-L-alanyl-gamma-D-glutamyl-meso-2,6-diaminopimelate (R02788, EC 6.3.2.13). Catalysed by UDP-N-acetylmuramoyl-L-alanyl-D-glutamate--2,6-diaminopimelate ligase: murE (PSCI_2853).
- UDP-N-acetylmuramoyl-L-alanyl-gamma-D-glutamyl-meso-2,6-diaminopimelate + D-Alanyl-D-alanine => UDP-N-acetylmuramoyl-L-alanyl-D-glutamyl-6-carboxy-L-lysyl-D-alanyl-D-alanine. ATP + UDP-N-acetylmuramoyl-L-alanyl-gamma-D-glutamyl-meso-2,6-diaminopimelate + D-Alanyl-D-alanine <=> ADP + Orthophosphate + UDP-N-acetylmuramoyl-L-alanyl-D-glutamyl-6-carboxy-L-lysyl-D-alanyl-D-alanine (R04617, EC 6.3.2.10). Catalysed by UDP-N-acetylmuramoyl-tripeptide--D-alanyl-D-alanine ligase: PSCI_2854.
- UDP-N-acetylmuramoyl-L-alanyl-D-glutamyl-6-carboxy-L-lysyl-D-alanyl-D-alanine + di-trans,poly-cis-Undecaprenyl phosphate => Undecaprenyl-diphospho-N-acetylmuramoyl-L-alanyl-D-glutamyl-meso-2,6-diaminopimeloyl-D-alanyl-D-alanine. UDP-N-acetylmuramoyl-L-alanyl-D-glutamyl-6-carboxy-L-lysyl-D-alanyl-D-alanine + di-trans,poly-cis-Undecaprenyl phosphate <=> UMP + Undecaprenyl-diphospho-N-acetylmuramoyl-L-alanyl-D-glutamyl-meso-2,6-diaminopimeloyl-D-alanyl-D-alanine (R05630, EC 2.7.8.13). Catalysed by phospho-N-acetylmuramoyl-pentapeptide-transferase: mraY.
- Undecaprenyl-diphospho-N-acetylmuramoyl-L-alanyl-D-glutamyl-meso-2,6-diaminopimeloyl-D-alanyl-D-alanine => Undecaprenyl-diphospho-N-acetylmuramoyl-(N-acetylglucosamine)-L-alanyl-D-glutamyl-meso-2,6-diaminopimeloyl-D-alanyl-D-alanine. Undecaprenyl-diphospho-N-acetylmuramoyl-L-alanyl-D-glutamyl-meso-2,6-diaminopimeloyl-D-alanyl-D-alanine + UDP-N-acetyl-alpha-D-glucosamine <=> Undecaprenyl-diphospho-N-acetylmuramoyl-(N-acetylglucosamine)-L-alanyl-D-glutamyl-meso-2,6-diaminopimeloyl-D-alanyl-D-alanine + UDP (R05032, EC 2.4.1.227). Catalysed by UDP-N-acetylglucosamine--N-acetylmuramyl-(pentapeptide) pyrophosphoryl-undecaprenol N-acetylglucosamine transferase: murG.
- UDP-N-acetyl-3-(1-carboxyvinyl)-D-glucosamine => UDP-N-acetylmuramate. UDP-N-acetylmuramate + NADP+ <=> UDP-N-acetyl-3-(1-carboxyvinyl)-D-glucosamine + NADPH + H+ (R03192, EC 1.3.1.98). Catalysed by UDP-N-acetylmuramate dehydrogenase: murB.
- D-Alanine <=> D-Alanyl-D-alanine. ATP + 2 D-Alanine <=> ADP + Orthophosphate + D-Alanyl-D-alanine (R01150, EC 6.3.2.4). Catalysed by D-alanine-D-alanine ligase: ddl (PSCI_0514), ddl (PSCI_2860).
- trans,trans-Farnesyl diphosphate => di-trans,poly-cis-Undecaprenyl diphosphate. trans,trans-Farnesyl diphosphate + 8 Isopentenyl diphosphate <=> di-trans,poly-cis-Undecaprenyl diphosphate + 8 Diphosphate (R06447, EC 2.5.1.31). Catalysed by undecaprenyl diphosphate synthase: PSCI_3155.
- di-trans,poly-cis-Undecaprenyl diphosphate => di-trans,poly-cis-Undecaprenyl phosphate. di-trans,poly-cis-Undecaprenyl diphosphate + H2O <=> di-trans,poly-cis-Undecaprenyl phosphate + Orthophosphate (R05627, EC 3.6.1.27). Catalysed by undecaprenyl-diphosphatase: PSCI_4347.

## Other genes on the map
- PSCI_0965: penicillin-binding protein 1B [K05365; EC 2.4.99.28, 3.4.16.4]
- PSCI_1122: penicillin-binding protein 1C [K05367; EC 2.4.99.28]
- mtgA (PSCI_2186): monofunctional biosynthetic peptidoglycan transglycosylase [K03814; EC 2.4.99.28]
- PSCI_2229: penicillin-binding protein 1A [K05366; EC 2.4.99.28, 3.4.16.4]
- PSCI_2574: penicillin-binding protein 2 [K05515; EC 3.4.16.4]
- PSCI_2575: rod shape-determining protein RodA [K05837; EC 2.4.99.28]
- PSCI_2578: D-alanyl-D-alanine carboxypeptidase [K07258; EC 3.4.16.4]
- PSCI_2852: peptidoglycan glycosyltransferase [K03587; EC 3.4.16.4]
- PSCI_2857: cell division protein FtsW [K03588; EC 2.4.99.28]
- PSCI_3884: D-alanyl-D-alanine carboxypeptidase/D-alanyl-D-alanine-endopeptidase [K07259; EC 3.4.16.4, 3.4.21.-]

## Compounds on the reference map, across all species
UDP-N-acetyl-alpha-D-glucosamine; D-Alanine; trans,trans-Farnesyl diphosphate; UDP-N-acetylmuramoyl-L-alanyl-D-glutamate; D-Alanyl-D-alanine; UDP-N-acetylmuramate; UDP-N-acetylmuramoyl-L-alanine; di-trans,poly-cis-Undecaprenyl diphosphate; UDP-N-acetyl-3-(1-carboxyvinyl)-D-glucosamine; UDPMurNAc(oyl-L-Ala-D-gamma-Glu-L-Lys-D-Ala-D-Ala); MurAc(oyl-L-Ala-D-gamma-Glu-L-Lys-D-Ala-D-Ala)-diphospho-undecaprenol; UDP-N-acetylmuramoyl-L-alanyl-gamma-D-glutamyl-meso-2,6-diaminopimelate; UDP-N-acetylmuramoyl-L-alanyl-D-glutamyl-6-carboxy-L-lysyl-D-alanyl-D-alanine; UDP-N-acetylmuramoyl-L-alanyl-gamma-D-glutamyl-L-lysine; Undecaprenyl-diphospho-N-acetylmuramoyl-(N-acetylglucosamine)-L-alanyl-gamma-D-glutamyl-L-lysyl-D-alanyl-D-alanine; Undecaprenyl-diphospho-N-acetylmuramoyl-(N-acetylglucosamine)-L-alanyl-D-isoglutaminyl-L-lysyl-D-alanyl-D-alanine; Undecaprenyl-diphospho-N-acetylmuramoyl-(N-acetylglucosamine)-L-alanyl-D-isoglutaminyl-L-lysyl-(glycyl)5-D-alanyl-D-alanine; Crosslinked peptidoglycan; Undecaprenyl-diphospho-N-acetylmuramoyl-L-alanyl-D-glutamyl-meso-2,6-diaminopimeloyl-D-alanyl-D-alanine; Undecaprenyl-diphospho-N-acetylmuramoyl-(N-acetylglucosamine)-L-alanyl-D-glutamyl-meso-2,6-diaminopimeloyl-D-alanyl-D-alanine; Undecaprenyl-diphospho-N-acetylmuramoyl-(N-acetylglucosamine)-L-alanyl-D-isoglutaminyl-L-lysyl-(glycyl)-D-alanyl-D-alanine; Undecaprenyl-diphospho-N-acetylmuramoyl-(N-acetylglucosamine)-L-alanyl-D-isoglutaminyl-L-lysyl-(glycyl)3-D-alanyl-D-alanine; Undecaprenyl-diphospho-N-acetylmuramoyl-(N-acetylglucosamine)-L-alanyl-gamma-D-glutamyl-L-lysyl-(L-alanyl-L-alanyl)-D-alanyl-D-alanine; Undecaprenyl-diphospho-N-acetylmuramoyl-(N-acetylglucosamine)-L-alanyl-gamma-D-glutamyl-L-lysyl-(L-alanyl)-D-alanyl-D-alanine; di-trans,poly-cis-Undecaprenyl phosphate; di-trans,poly-cis-Undecaprenol; UDP-N-acetyl-alpha-D-muramoyl-L-alanyl-L-glutamate

The pathway described above: Peptidoglycan biosynthesis - Pseudomonas sp. StFLB209
KEGG pathway pses00550
Class: Metabolism > Glycan biosynthesis and metabolism

Peptidoglycan is a macromolecule made of long aminosugar strands cross-linked by short peptides. It forms the cell wall in bacteria surrounding the cytoplasmic membrane. The glycan strands are typically comprised of repeating N-acetylglucosamine (GlcNAc) and N-acetylmuramic acid (MurNAc) disaccharides. Each MurNAc is linked to a peptide of three to five amino acid residues. Disaccharide subunits are first assembled on the cytoplasmic side of the bacterial membrane on a polyisoprenoid anchor (lipid I and II). Polymerization of disaccharide subunits by transglycosylases and cross-linking of glycan strands by transpeptidases occur on the other side of the membrane. Bacterial cell wall biosynthesis inhibitors form a major class of antibiotics.

## Related pathways
- D-Amino acid metabolism; Amino sugar and nucleotide sugar metabolism; Terpenoid backbone biosynthesis
